Starch and sucrose metabolism - Candidozyma auris
KEGG pathway caur00500
Organism: Candidozyma auris (Eukaryotes > Fungi > Ascomycetes > Pichiomycetes)
The steps and any description are KEGG's general ones. This genome's genes are matched to them by orthology.
Class: Metabolism > Carbohydrate metabolism

[Glycogen biosynthesis, glucose-1P => glycogen/starch (module M00854, complete in this genome)]
1. D-Glucose 1-phosphate => UDP-glucose. UTP + D-Glucose 1-phosphate <=> Diphosphate + UDP-glucose (R00289, EC 2.7.7.9). Catalysed by UTP--glucose-1-phosphate uridylyltransferase: CJI96_0002664.
2. UDP-glucose => Amylose. UDP-glucose + Amylose <=> UDP + Amylose (R00292, EC 2.4.1.11). Catalysed by glycogen synthase: CJI96_0001411; glycogenin: CJI96_0001384.
3. From the substrate of step 1: D-Glucose 1-phosphate => ADP-glucose. Reaction R00948. No gene is listed for this step.
4. ADP-glucose => Amylose. Reaction R02421. No gene is listed for this step.
5. Amylose <=> Starch (R02110, EC 2.4.1.18). Catalysed by 1,4-alpha-glucan branching enzyme: CJI96_0000816.

[Glycogen degradation, glycogen => glucose-6P (module M00855, complete in this genome)]
1. Starch => D-Glucose 1-phosphate. Starch + Orthophosphate <=> Amylose + D-Glucose 1-phosphate (R02111, EC 2.4.1.1). Catalysed by glycogen phosphorylase: CJI96_0001813; glycogen debranching enzyme: CJI96_0001737.
2. D-Glucose 1-phosphate <=> D-Glucose 6-phosphate (R08639, EC 5.4.2.2). Catalysed by phosphoglucomutase: CJI96_0002106, CJI96_0005031.

[Further reactions]
  D-Glucose => D-Glucose 6-phosphate. ATP + D-Glucose <=> ADP + D-Glucose 6-phosphate (R00299, EC 2.7.1.1). Catalysed by hexokinase: CJI96_0002367, CJI96_0004012, CJI96_0005120.
  alpha,alpha-Trehalose => D-Glucose. alpha,alpha-Trehalose + H2O <=> 2 D-Glucose (R00010, EC 3.2.1.28). Catalysed by alpha,alpha-trehalase: CJI96_0003403.
  D-Glucose 6-phosphate <=> D-Fructose 6-phosphate (R00771, EC 5.3.1.9). Catalysed by glucose-6-phosphate isomerase: CJI96_0003290.
  UDP-glucose + D-Glucose 6-phosphate => alpha,alpha'-Trehalose 6-phosphate. UDP-glucose + alpha-D-Glucose 6-phosphate <=> UDP + alpha,alpha'-Trehalose 6-phosphate (R02737, EC 2.4.1.15). Catalysed by trehalose 6-phosphate synthase: CJI96_0000159; trehalose 6-phosphate synthase/phosphatase: CJI96_0003323.
  alpha,alpha'-Trehalose 6-phosphate => alpha,alpha-Trehalose. alpha,alpha'-Trehalose 6-phosphate + H2O <=> alpha,alpha-Trehalose + Orthophosphate (R02778, EC 3.1.3.12). Catalysed by trehalose 6-phosphate synthase/phosphatase: CJI96_0003323.
  Cellobiose => D-Glucose. Cellobiose + H2O <=> 2 D-Glucose (R00306, EC 3.2.1.21). Catalysed by beta-glucosidase: CJI96_0002661.
  Cellodextrin => Cellobiose + D-Glucose. Cellodextrin + (n-2) H2O <=> (n-2) D-Glucose + Cellobiose (R02887, EC 3.2.1.21). Catalysed by beta-glucosidase: CJI96_0002661.
  Starch => D-Glucose. Starch + H2O <=> D-Glucose + Starch (R01790, EC 3.2.1.3). Catalysed by glucoamylase: CJI96_0001087.
  Maltose => D-Glucose. Maltose + H2O <=> 2 D-Glucose (R00028, EC 3.2.1.20). Catalysed by alpha-glucosidase: CJI96_0002462, CJI96_0003099.
  Dextrin => D-Glucose. Dextrin + H2O <=> D-Glucose + Dextrin (R01791, EC 3.2.1.3). Catalysed by glucoamylase: CJI96_0001087.
  Sucrose => D-Glucose + D-Fructose. Sucrose + H2O <=> D-Fructose + D-Glucose (R00801, EC 3.2.1.20, 3.2.1.26). Catalysed by alpha-glucosidase: CJI96_0002462, CJI96_0003099; beta-fructofuranosidase: CJI96_0004617.
  D-Fructose => D-Fructose 6-phosphate. ATP + D-Fructose <=> ADP + D-Fructose 6-phosphate (R00760, EC 2.7.1.1). Catalysed by hexokinase: CJI96_0002367, CJI96_0004012, CJI96_0005120.
  Sucrose 6-phosphate => D-Fructose + D-Glucose 6-phosphate. Sucrose 6-phosphate + H2O <=> D-Fructose + D-Glucose 6-phosphate (R03921, EC 3.2.1.26). Catalysed by beta-fructofuranosidase: CJI96_0004617.
  UDP-glucose => 1,3-beta-D-Glucan. UDP-glucose + 1,3-beta-D-Glucan <=> UDP + 1,3-beta-D-Glucan (R03118, EC 2.4.1.34). Catalysed by 1,3-beta-glucan synthase: CJI96_0001351, CJI96_0001406.
  1,3-beta-D-Glucan => D-Glucose. 1,3-beta-D-Glucan + H2O <=> D-Glucose + 1,3-beta-D-Glucan (R00308, EC 3.2.1.58). Catalysed by glucan 1,3-beta-glucosidase: CJI96_0001224, CJI96_0001491, CJI96_0001788, CJI96_0004673.
  beta-D-Glucoside => D-Glucose. beta-D-Glucoside + H2O <=> D-Glucose + ROH (R03527, EC 3.2.1.21). Catalysed by beta-glucosidase: CJI96_0002661.

[Other genes on the map]
  CJI96_0000331: hypothetical_protein [K22337]

[Modules complete in this genome]
  Glycogen degradation, glycogen => glucose-6P (M00855)
  Glycogen biosynthesis, glucose-1P => glycogen/starch (M00854)
